Pathway: Lipoic acid metabolism - Staphylococcus pseudintermedius HKU10-03
KEGG pathway ssd00785
Organism: Staphylococcus pseudintermedius HKU10-03 (Prokaryotes > Bacteria > Bacilli > Staphylococcus)
Genes are placed on KEGG's reference pathway by orthology. The organism may not use every step.
Class: Metabolism > Metabolism of cofactors and vitamins

## Pyruvate oxidation, pyruvate => acetyl-CoA (module M00307, complete in this genome)
(1) Pyruvate + Thiamin diphosphate => 2-(alpha-Hydroxyethyl)thiamine diphosphate. Pyruvate + Thiamin diphosphate <=> 2-(alpha-Hydroxyethyl)thiamine diphosphate + CO2 (R00014, EC 1.2.4.1). Catalysed by pyruvate dehydrogenase E1 component subunit alpha: SPSINT_0802; pyruvate dehydrogenase E1 component subunit beta: SPSINT_0803.
(2) 2-(alpha-Hydroxyethyl)thiamine diphosphate + Enzyme N6-(lipoyl)lysine <=> [Dihydrolipoyllysine-residue acetyltransferase] S-acetyldihydrolipoyllysine + Thiamin diphosphate (R03270, EC 1.2.4.1). Catalysed by pyruvate dehydrogenase E1 component subunit alpha: SPSINT_0802; pyruvate dehydrogenase E1 component subunit beta: SPSINT_0803.
(3) [Dihydrolipoyllysine-residue acetyltransferase] S-acetyldihydrolipoyllysine => Acetyl-CoA + Enzyme N6-(dihydrolipoyl)lysine. Acetyl-CoA + Enzyme N6-(dihydrolipoyl)lysine <=> CoA + [Dihydrolipoyllysine-residue acetyltransferase] S-acetyldihydrolipoyllysine (R02569, EC 2.3.1.12). Catalysed by pyruvate dehydrogenase E2 component (dihydrolipoyllysine-residue acetyltransferase): SPSINT_0804.
  Alternative to steps 1-3: Pyruvate => Acetyl-CoA. Pyruvate + CoA + NAD+ <=> Acetyl-CoA + CO2 + NADH + H+ (R00209, EC 1.2.1.104). Catalysed by pyruvate dehydrogenase E1 component subunit alpha: SPSINT_0802; pyruvate dehydrogenase E1 component subunit beta: SPSINT_0803; dihydrolipoyl dehydrogenase: SPSINT_0805, SPSINT_1212; pyruvate dehydrogenase E2 component (dihydrolipoyllysine-residue acetyltransferase): SPSINT_0804.
(4) Enzyme N6-(dihydrolipoyl)lysine <=> Enzyme N6-(lipoyl)lysine. Enzyme N6-(dihydrolipoyl)lysine + NAD+ <=> Enzyme N6-(lipoyl)lysine + NADH + H+ (R07618, EC 1.8.1.4). Catalysed by dihydrolipoyl dehydrogenase: SPSINT_0805, SPSINT_1212.

## Glycine cleavage system (module M00621, complete in this genome)
(1) Glycine + Lipoylprotein <=> [Protein]-S8-aminomethyldihydrolipoyllysine + CO2 (R03425, EC 1.4.4.2). Catalysed by glycine cleavage system P protein (glycine dehydrogenase) subunit 1: SPSINT_1232; glycine cleavage system P protein (glycine dehydrogenase) subunit 2: SPSINT_1231.
(2) [Protein]-S8-aminomethyldihydrolipoyllysine + Tetrahydrofolate <=> Dihydrolipoylprotein + 5,10-Methylenetetrahydrofolate + Ammonia (R04125, EC 2.1.2.10). Catalysed by glycine cleavage system T protein (aminomethyltransferase): SPSINT_1233.
(3) Dihydrolipoylprotein <=> Lipoylprotein. Dihydrolipoylprotein + NAD+ <=> Lipoylprotein + NADH + H+ (R03815, EC 1.8.1.4). Catalysed by dihydrolipoyl dehydrogenase: SPSINT_0805, SPSINT_1212.
(4) From the substrate of step 2: Glycine + Tetrahydrofolate => Ammonia + 5,10-Methylenetetrahydrofolate. Glycine + Tetrahydrofolate + NAD+ <=> 5,10-Methylenetetrahydrofolate + Ammonia + CO2 + NADH + H+ (R01221, EC 1.4.1.27). Catalysed by glycine cleavage system P protein (glycine dehydrogenase) subunit 1: SPSINT_1232; glycine cleavage system P protein (glycine dehydrogenase) subunit 2: SPSINT_1231; dihydrolipoyl dehydrogenase: SPSINT_0805, SPSINT_1212; glycine cleavage system T protein (aminomethyltransferase): SPSINT_1233; glycine cleavage system H protein: SPSINT_0527.

## Lipoic acid biosynthesis, animals and bacteria, octanoyl-ACP => dihydrolipoyl-H => dihydrolipoyl-E2 (module M00883, complete in this genome)
(1) Octanoyl-[acp] => [Glycine cleavage system H]-N6-octanoyl-L-lysine. Octanoyl-[acp] + Glycine cleavage system H <=> [Glycine cleavage system H]-N6-octanoyl-L-lysine + Acyl-carrier protein (R12428, EC 2.3.1.181). Catalysed by lipoyl(octanoyl) transferase: SPSINT_1229.
(2) [Glycine cleavage system H]-N6-octanoyl-L-lysine => Dihydrolipoylprotein. [Glycine cleavage system H]-N6-octanoyl-L-lysine + [Fe-S] cluster scaffold protein carrying a [4Fe-4S]2+ cluster + 2 S-Adenosyl-L-methionine + 2 Reduced [2Fe-2S] ferredoxin + 8 H+ <=> Dihydrolipoylprotein + [Fe-S] cluster scaffold protein + 2 Hydrogen sulfide + 4 Fe2+ + 2 L-Methionine + 2 5'-Deoxyadenosine + 2 Oxidized [2Fe-2S] ferredoxin (R12424, EC 2.8.1.8). Catalysed by lipoyl synthase: SPSINT_0613.
(3) Dihydrolipoylprotein => Enzyme N6-(dihydrolipoyl)lysine. Dihydrolipoylprotein + Lipoyl-carrier protein E2 <=> Glycine cleavage system H + Enzyme N6-(dihydrolipoyl)lysine (R12432, EC 2.3.1.204). Catalysed by lipoyl-[GcvH]:protein N-lipoyltransferase: SPSINT_0281.

## Further reactions
  [Lipoyl-carrier protein E2]-N6-octanoyl-L-lysine => Enzyme N6-(dihydrolipoyl)lysine. [Lipoyl-carrier protein E2]-N6-octanoyl-L-lysine + [Fe-S] cluster scaffold protein carrying a [4Fe-4S]2+ cluster + 2 S-Adenosyl-L-methionine + 2 Reduced [2Fe-2S] ferredoxin + 8 H+ <=> Enzyme N6-(dihydrolipoyl)lysine + [Fe-S] cluster scaffold protein + 2 Hydrogen sulfide + 4 Fe2+ + 2 L-Methionine + 2 5'-Deoxyadenosine + 2 Oxidized [2Fe-2S] ferredoxin (R12423, EC 2.8.1.8). Catalysed by lipoyl synthase: SPSINT_0613.
  Links Enzyme N6-(dihydrolipoyl)lysine + 2-Methylpropanoyl-CoA and [Dihydrolipoyllysine-residue (2-methylpropanoyl)transferase] S-(2-methylpropanoyl)dihydrolipoyllysine. 2-Methylpropanoyl-CoA + Enzyme N6-(dihydrolipoyl)lysine <=> CoA + [Dihydrolipoyllysine-residue (2-methylpropanoyl)transferase] S-(2-methylpropanoyl)dihydrolipoyllysine (R02662, EC 2.3.1.168). Catalysed by 2-oxoisovalerate dehydrogenase E2 component (dihydrolipoyl transacylase): SPSINT_1209.
  Links Enzyme N6-(dihydrolipoyl)lysine + (S)-2-Methylbutanoyl-CoA and [Dihydrolipoyllysine-residue (2-methylpropanoyl)transferase] S-(2-methylbutanoyl)dihydrolipoyllysine. (S)-2-Methylbutanoyl-CoA + Enzyme N6-(dihydrolipoyl)lysine <=> CoA + [Dihydrolipoyllysine-residue (2-methylpropanoyl)transferase] S-(2-methylbutanoyl)dihydrolipoyllysine (R03174, EC 2.3.1.168). Catalysed by 2-oxoisovalerate dehydrogenase E2 component (dihydrolipoyl transacylase): SPSINT_1209.
  Links Enzyme N6-(dihydrolipoyl)lysine + 3-Methylbutanoyl-CoA and [Dihydrolipoyllysine-residue (2-methylpropanoyl)transferase] S-(3-methylbutanoyl)dihydrolipoyllysine. 3-Methylbutanoyl-CoA + Enzyme N6-(dihydrolipoyl)lysine <=> CoA + [Dihydrolipoyllysine-residue (2-methylpropanoyl)transferase] S-(3-methylbutanoyl)dihydrolipoyllysine (R04097, EC 2.3.1.168). Catalysed by 2-oxoisovalerate dehydrogenase E2 component (dihydrolipoyl transacylase): SPSINT_1209.
  2-Oxoglutarate + Thiamin diphosphate => 3-Carboxy-1-hydroxypropyl-ThPP. 2-Oxoglutarate + Thiamin diphosphate <=> 3-Carboxy-1-hydroxypropyl-ThPP + CO2 (R00621, EC 1.2.4.2). Catalysed by 2-oxoglutarate dehydrogenase E1 component: SPSINT_1126.
  3-Carboxy-1-hydroxypropyl-ThPP + Enzyme N6-(lipoyl)lysine <=> [Dihydrolipoyllysine-residue succinyltransferase] S-succinyldihydrolipoyllysine + Thiamin diphosphate (R03316, EC 1.2.4.2). Catalysed by 2-oxoglutarate dehydrogenase E1 component: SPSINT_1126.
  Links Thiamin diphosphate + 3-Methyl-2-oxobutanoic acid and 2-Methyl-1-hydroxypropyl-ThPP. 3-Methyl-2-oxobutanoic acid + Thiamin diphosphate <=> 2-Methyl-1-hydroxypropyl-ThPP + CO2 (R07599, EC 1.2.4.4). Catalysed by 2-oxoisovalerate dehydrogenase E1 component subunit alpha: SPSINT_1211; 2-oxoisovalerate dehydrogenase E1 component subunit beta: SPSINT_1210.
  Links 2-Methyl-1-hydroxypropyl-ThPP + Enzyme N6-(lipoyl)lysine and Thiamin diphosphate + [Dihydrolipoyllysine-residue (2-methylpropanoyl)transferase] S-(2-methylpropanoyl)dihydrolipoyllysine. 2-Methyl-1-hydroxypropyl-ThPP + Enzyme N6-(lipoyl)lysine <=> [Dihydrolipoyllysine-residue (2-methylpropanoyl)transferase] S-(2-methylpropanoyl)dihydrolipoyllysine + Thiamin diphosphate (R07600, EC 1.2.4.4). Catalysed by 2-oxoisovalerate dehydrogenase E1 component subunit alpha: SPSINT_1211; 2-oxoisovalerate dehydrogenase E1 component subunit beta: SPSINT_1210.
  Links Thiamin diphosphate + 4-Methyl-2-oxopentanoate and 3-Methyl-1-hydroxybutyl-ThPP. 4-Methyl-2-oxopentanoate + Thiamin diphosphate <=> 3-Methyl-1-hydroxybutyl-ThPP + CO2 (R07601, EC 1.2.4.4). Catalysed by 2-oxoisovalerate dehydrogenase E1 component subunit alpha: SPSINT_1211; 2-oxoisovalerate dehydrogenase E1 component subunit beta: SPSINT_1210.
  Links 3-Methyl-1-hydroxybutyl-ThPP + Enzyme N6-(lipoyl)lysine and Thiamin diphosphate + [Dihydrolipoyllysine-residue (2-methylpropanoyl)transferase] S-(3-methylbutanoyl)dihydrolipoyllysine. 3-Methyl-1-hydroxybutyl-ThPP + Enzyme N6-(lipoyl)lysine <=> [Dihydrolipoyllysine-residue (2-methylpropanoyl)transferase] S-(3-methylbutanoyl)dihydrolipoyllysine + Thiamin diphosphate (R07602, EC 1.2.4.4). Catalysed by 2-oxoisovalerate dehydrogenase E1 component subunit alpha: SPSINT_1211; 2-oxoisovalerate dehydrogenase E1 component subunit beta: SPSINT_1210.
  Links Thiamin diphosphate + (S)-3-Methyl-2-oxopentanoic acid and 2-Methyl-1-hydroxybutyl-ThPP. (S)-3-Methyl-2-oxopentanoic acid + Thiamin diphosphate <=> 2-Methyl-1-hydroxybutyl-ThPP + CO2 (R07603, EC 1.2.4.4). Catalysed by 2-oxoisovalerate dehydrogenase E1 component subunit alpha: SPSINT_1211; 2-oxoisovalerate dehydrogenase E1 component subunit beta: SPSINT_1210.
  Links 2-Methyl-1-hydroxybutyl-ThPP + Enzyme N6-(lipoyl)lysine and Thiamin diphosphate + [Dihydrolipoyllysine-residue (2-methylpropanoyl)transferase] S-(2-methylbutanoyl)dihydrolipoyllysine. 2-Methyl-1-hydroxybutyl-ThPP + Enzyme N6-(lipoyl)lysine <=> [Dihydrolipoyllysine-residue (2-methylpropanoyl)transferase] S-(2-methylbutanoyl)dihydrolipoyllysine + Thiamin diphosphate (R07604, EC 1.2.4.4). Catalysed by 2-oxoisovalerate dehydrogenase E1 component subunit alpha: SPSINT_1211; 2-oxoisovalerate dehydrogenase E1 component subunit beta: SPSINT_1210.
  [Dihydrolipoyllysine-residue succinyltransferase] S-glutaryldihydrolipoyllysine => Enzyme N6-(dihydrolipoyl)lysine + Glutaryl-CoA. Glutaryl-CoA + Enzyme N6-(dihydrolipoyl)lysine <=> CoA + [Dihydrolipoyllysine-residue succinyltransferase] S-glutaryldihydrolipoyllysine (R02571, EC 2.3.1.61). Catalysed by 2-oxoglutarate dehydrogenase E2 component (dihydrolipoamide succinyltransferase): SPSINT_1125.
  [Dihydrolipoyllysine-residue succinyltransferase] S-succinyldihydrolipoyllysine => Succinyl-CoA + Enzyme N6-(dihydrolipoyl)lysine. Succinyl-CoA + Enzyme N6-(dihydrolipoyl)lysine <=> CoA + [Dihydrolipoyllysine-residue succinyltransferase] S-succinyldihydrolipoyllysine (R02570, EC 2.3.1.61). Catalysed by 2-oxoglutarate dehydrogenase E2 component (dihydrolipoamide succinyltransferase): SPSINT_1125.
  (R)-Lipoate => Lipoyl-AMP. ATP + (R)-Lipoate <=> Diphosphate + Lipoyl-AMP (R07770, EC 6.3.1.20). Catalysed by lipoate---protein ligase: SPSINT_0731.
  Octanoic acid => [Lipoyl-carrier protein E2]-N6-octanoyl-L-lysine. ATP + Octanoic acid + Lipoyl-carrier protein E2 <=> [Lipoyl-carrier protein E2]-N6-octanoyl-L-lysine + AMP + Diphosphate (R12429, EC 6.3.1.20). Catalysed by lipoate---protein ligase: SPSINT_0731.
  (R)-Lipoate => Lipoylprotein. ATP + (R)-Lipoate + Glycine cleavage system H <=> Lipoylprotein + AMP + Diphosphate (R12433, EC 6.3.1.20). Catalysed by lipoate---protein ligase: SPSINT_0731.
  Dihydrolipoate => Dihydrolipoyl-AMP. ATP + Dihydrolipoate <=> Dihydrolipoyl-AMP + Diphosphate (R12434). Catalysed by lipoate---protein ligase: SPSINT_0731.
  (R)-Lipoate => Enzyme N6-(lipoyl)lysine. ATP + (R)-Lipoate + Lipoyl-carrier protein E2 <=> Enzyme N6-(lipoyl)lysine + AMP + Diphosphate (R12449, EC 6.3.1.20). Catalysed by lipoate---protein ligase: SPSINT_0731.

## Modules complete in this genome
  Glycine cleavage system (M00621)
  Pyruvate oxidation, pyruvate => acetyl-CoA (M00307)
  Lipoic acid biosynthesis, animals and bacteria, octanoyl-ACP => dihydrolipoyl-H => dihydrolipoyl-E2 (M00883)
